Organism: Treponema denticola ATCC 35405, genome GCF_000008185.1 (Spirochaetota); 1 of 9 orthologous groups of one pathway present.

- UbiG, 2-polyprenyl-6-hydroxyphenol methylase (COG2227; EC 2.1.1.222): TDE_RS07695 (WP_002679291.1, 239 aa), TDE_RS08450 (WP_002679507.1, 109 aa), TDE_RS09100 (WP_002679616.1, 876 aa), TDE_RS11785 (WP_002667426.1, 253 aa)
Not found in this genome: UbiC (COG3161), UbiA (COG0382), UbiD (COG0043), UbiX (COG0163), UbiH (COG0654), AarF (COG0661), COQ7 (COG2941), COQ4 (COG5031)

Pathway or system: Ubiquinone biosynthesis.
